External stimuli response > virus
Setaria viridis, MapMan bin assignment (PLAZA 5.0)

Identifier: 26.11
Parent bin: External stimuli response
Child terms with annotated genes: External stimuli response > virus > virus movement (5); External stimuli response > virus > tobamovirus multiplication (9); External stimuli response > virus > virus infection (3)

External stimuli response > virus > virus movement (5):
- LOC117837115 (plasmodesmata-located protein 7)
- LOC117838190 (plasmodesmata-located protein 2)
- LOC117851375 (plasmodesmata-located protein 6)
- LOC117863888 (plasmodesmata-located protein 8)
- LOC117864246 (plasmodesmata-located protein 8)

External stimuli response > virus > tobamovirus multiplication (9):
LOC117840288, LOC117840753, LOC117833090, LOC117837774, LOC117840706, LOC117839955, LOC117845128, LOC117836978, LOC117840887

External stimuli response > virus > virus infection (3):
- LOC117841619 (protein BTR1)
- LOC117846522 (protein ESSENTIAL FOR POTEXVIRUS ACCUMULATION 1)
- LOC117836373 (protein ESSENTIAL FOR POTEXVIRUS ACCUMULATION 1)
